One subsystem of EMBL GEMs Rudaea cellulosilytica DSM 22992, a genome-scale metabolic model of Rudaea cellulosilytica DSM 22992: 37 reactions and 21 genes.
The model file names no subsystems; reactions are grouped by the subsystem or pathway that their identifiers have in BiGG, VMH, KEGG or MetaCyc, so a group may be only a fragment of its pathway.

- Acetoacetate [extracellular space] + H+ [extracellular space] ⇌ Acetoacetate [cytosol] + H+ [cytosol]. Acetoacetate transport via proton symport, encoded by WP_018972861.1.
- Acetaldehyde [extracellular space] ⇌ Acetaldehyde [cytosol]. Acetaldehyde reversible transport, spontaneous (no gene).
- 2-Oxoglutarate [extracellular space] + H+ [extracellular space] ⇌ 2-Oxoglutarate [cytosol] + H+ [cytosol]. 2 oxoglutarate reversible transport via symport, encoded by WP_026293081.1.
- L-Arginine [extracellular space] + H+ [extracellular space] → L-Arginine [cytosol] + H+ [cytosol]. L arganine reversible transport via proton symport, encoded by WP_018973683.1.
- L-Aspartate [extracellular space] + 2 H+ [extracellular space] → L-Aspartate [cytosol] + 2 H+ [cytosol]. Aspartate transport via proton symport (2 H), encoded by WP_018971728.1.
- Butyrate (n-C4:0) [extracellular space] + H+ [extracellular space] ⇌ Butyrate (n-C4:0) [cytosol] + H+ [cytosol]. Butyrate transport via proton symport, reversible, encoded by WP_018972861.1.
- Benzoate [extracellular space] ⇌ Benzoate [cytosol]. Benzoate transport (diffusion), spontaneous (no gene).
- Citrate [extracellular space] + H+ [extracellular space] → Citrate [cytosol] + H+ [cytosol]. Citrate reversible transport via symport, encoded by WP_018973358.1.
- CO2 [extracellular space] ⇌ CO2 [cytosol]. CO2 transporter via diffusion, spontaneous (no gene).
- H+ [extracellular space] + D-Lactate [extracellular space] ⇌ H+ [cytosol] + D-Lactate [cytosol]. D lactate transport via proton symport, encoded by WP_018972089.1.
- Ethanolamine [extracellular space] ⇌ Ethanolamine [cytosol]. Ethanolamine transport via diffusion  extracellular, no gene assigned.
- L-Fucose [extracellular space] + H+ [extracellular space] ⇌ L-Fucose [cytosol] + H+ [cytosol]. L-fucose transport via proton symport, encoded by WP_018972406.1.
- Fumarate [extracellular space] + 2 H+ [extracellular space] → Fumarate [cytosol] + 2 H+ [cytosol]. Fumarate transport via proton symport (2 H), encoded by WP_018971728.1.
- D-Glucose [extracellular space] + H+ [extracellular space] → D-Glucose [cytosol] + H+ [cytosol]. D-glucose transport in via proton symport, encoded by WP_018972607.1.
- D-Glyceraldehyde [extracellular space] ⇌ D-Glyceraldehyde [cytosol]. Glyceraldehyde facilitated diffusion, encoded by WP_018974846.1.
- Glycolate [extracellular space] + H+ [extracellular space] ⇌ Glycolate [cytosol] + H+ [cytosol]. Glycolate transport via proton symport, reversible, encoded by WP_018972089.1.
- Glycerol [cytosol] ⇌ Glycerol [extracellular space]. Glycerol transport via channel, encoded by WP_018972429.1 or WP_018974846.1.
- H2O [extracellular space] ⇌ H2O [cytosol]. H2O transport via diffusion, spontaneous (no gene).
- Hydrogen sulfide [extracellular space] ⇌ Hydrogen sulfide [cytosol]. H2St, spontaneous (no gene).
- H+ [extracellular space] + Potassium [extracellular space] → H+ [cytosol] + Potassium [cytosol]. Potassium reversible transport  via proton symport, encoded by WP_018972785.1 or WP_018974824.1.
- H+ [extracellular space] + Lactose [extracellular space] ⇌ H+ [cytosol] + Lactose [cytosol]. Lactose transport via proton symport, no gene assigned.
- H+ [extracellular space] + L-Lactate [extracellular space] ⇌ H+ [cytosol] + L-Lactate [cytosol]. L lactate reversible transport via proton symport, encoded by WP_018972089.1.
- 2 H+ [extracellular space] + L-Malate [extracellular space] → 2 H+ [cytosol] + L-Malate [cytosol]. Malate transport via proton symport (2 H), encoded by WP_018971728.1.
- H+ [extracellular space] + Melibiose [extracellular space] → H+ [cytosol] + Melibiose [cytosol]. Melibiose transport in via symport, no gene assigned.
- Sodium [cytosol] + H+ [extracellular space] → H+ [cytosol] + Sodium [extracellular space]. Sodium proton antiporter  HNA is 11, encoded by WP_026293194.1.
- Ammonium [extracellular space] ⇌ Ammonium [cytosol]. Ammonia reversible transport, encoded by WP_018972065.1 (can also be spontaneous).
- O2 [extracellular space] ⇌ O2 [cytosol]. O2 transport  diffusion, spontaneous (no gene).
- H+ [extracellular space] + Phosphate [extracellular space] ⇌ H+ [cytosol] + Phosphate [cytosol]. Phosphate reversible transport via symport, encoded by WP_018973374.1 or WP_033410378.1.
- Sodium [extracellular space] + (R)-Pantothenate [extracellular space] ⇌ Sodium [cytosol] + (R)-Pantothenate [cytosol]. Pantothenate sodium symporter, encoded by WP_018972254.1.
- H+ [extracellular space] + L-Proline [extracellular space] ⇌ H+ [cytosol] + L-Proline [cytosol]. L proline reversible transport via proton symport, encoded by WP_026293081.1.
- Ornithine [cytosol] + Putrescine [extracellular space] ⇌ Putrescine [cytosol] + Ornithine [extracellular space]. Putrescine/ornithine antiporter, encoded by WP_018973916.1.
- 2 Sodium [extracellular space] + Sulfate [extracellular space] → 2 Sodium [cytosol] + Sulfate [cytosol]. SO4t4 2, encoded by WP_083918892.1.
- Spermidine [cytosol] + H+ [extracellular space] → H+ [cytosol] + Spermidine [extracellular space]. Spermidine transport out via proton antiport, encoded by WP_018972100.1.
- 2 H+ [extracellular space] + Succinate [extracellular space] → 2 H+ [cytosol] + Succinate [cytosol]. Succinate transport via proton symport (2 H), encoded by WP_018971728.1.
- Urea [extracellular space] ⇌ Urea [cytosol]. Urea transport via facilitate diffusion, encoded by WP_018974846.1.
- H+ [extracellular space] + Uridine [extracellular space] → H+ [cytosol] + Uridine [cytosol]. Uridine transport in via proton symport, encoded by WP_018974766.1.
- H+ [extracellular space] + Xanthosine [extracellular space] ⇌ H+ [cytosol] + Xanthosine [cytosol]. Xanthosine transport in via proton symport, encoded by WP_018974766.1.

Subsystem: Transport, extracellular